# Hip Dislocation

Organism: Mus musculus
Source: Rat Genome Database disease ontology annotations
Evidence codes: ISO sequence orthology

Displacement of the femur bone from its normal position at the HIP JOINT.

Genes annotated directly (22):
- Pycr1 (pyrroline-5-carboxylate reductase 1): ISO from ClinVar PMID:19648921
- Col27a1 (collagen, type XXVII, alpha 1): ISO from ClinVar
- Tpm3 (tropomyosin 3, gamma): ISO from ClinVar PMID:25741868
- mt-Nd1 (NADH dehydrogenase 1, mitochondrial): ISO from ClinVar PMID:23246842
- Dync1h1 (dynein cytoplasmic 1 heavy chain 1): ISO from ClinVar PMID:25741868
- Clcn3 (chloride channel, voltage-sensitive 3): ISO from ClinVar PMID:25741868
- Tor1a (torsin family 1, member A (torsin A)): ISO from ClinVar PMID:18827015
- Champ1 (chromosome alignment maintaining phosphoprotein 1): ISO from ClinVar PMID:23020937
- Mef2c (myocyte enhancer factor 2C): ISO from ClinVar PMID:25741868
- Aspn (asporin): susceptibility, ISO PMID:21329514
- Slc19a3 (solute carrier family 19, member 3): ISO from ClinVar PMID:25741868
- Mecp2 (methyl CpG binding protein 2): ISO from ClinVar PMID:11309367
- Tlk2 (tousled-like kinase 2 (Arabidopsis)): ISO from ClinVar PMID:25741868
- Snw1 (SNW domain containing 1): ISO from ClinVar PMID:25741868
- Zcchc8 (zinc finger, CCHC domain containing 8): ISO from ClinVar PMID:25741868
- Ecel1 (endothelin converting enzyme-like 1): ISO from ClinVar PMID:25741868
- Piezo2 (piezo-type mechanosensitive ion channel component 2): ISO from ClinVar PMID:24726473
- Kdm3b (KDM3B lysine (K)-specific demethylase 3B): ISO from ClinVar PMID:25741868
- Chmp1a (charged multivesicular body protein 1A): ISO from ClinVar
- Chst3 (carbohydrate sulfotransferase 3): ISO from ClinVar PMID:25741868
- Asxl3 (ASXL transcriptional regulator 3): ISO from ClinVar PMID:25741868
- Col6a1 (collagen, type VI, alpha 1): ISO from ClinVar PMID:25741868

Identifier: DOID:9007078
Synonyms: Hip Dislocations; Hip Displacement; Hip Displacements; Hip Dysplasia
Parent terms: is a Joint Dislocations; is a Hip Injuries
